Organism: Brachypodium distachyon
Source: BrachypodiumCyc table of 20230103 (computationally predicted pathway/genome database)

Steps:
1. a palmitoleoyl-[acp] + a malonyl-[acp] + H+ => an (11Z)-3-oxooctadec-11-enoyl-[acp] + CO2 + a soluble [acyl-carrier protein] (EC 2.3.1.179)
   enzyme: 3-oxo-cis-vaccenoyl-[acp] synthase, encoded by Bradi1g20860, Bradi1g60300
2. an (11Z)-3-oxooctadec-11-enoyl-[acp] + NADPH + H+ => a (3R,11Z)-3-hydroxyoctadec-11-enoyl-[acp] + NADP+ (EC 1.1.1.100)
   enzyme: 3-oxoacyl-[acyl-carrier-protein] reductase, encoded by Bradi5g07220, Bradi4g39510, Bradi3g45920, Bradi3g43850, Bradi3g40050
3. a (3R,11Z)-3-hydroxyoctadec-11-enoyl-[acp] => a (2E,11Z)-octadeca-2,11-dienoyl-[acp] + H2O (EC 4.2.1.59)
   enzyme: 3-hydroxyacyl-[acyl-carrier-protein] dehydratase, encoded by Bradi3g18306
4. a (2E,11Z)-octadeca-2,11-dienoyl-[acp] + NADH + H+ => a cis-vaccenoyl-[acp] + NAD+ (EC 1.3.1.9)
   enzyme: enoyl-[acyl-carrier-protein] reductase (NADH), encoded by Bradi3g38730, Bradi1g37040
5. a cis-vaccenoyl-[acp] + H2O => cis-vaccenate + a soluble [acyl-carrier protein] + H+ (EC 3.1.2.14; location: periplasm (sensu Gram-negative Bacteria), cytosol)
   enzyme: oleoyl-[acyl-carrier-protein] hydrolase, encoded by Bradi5g17840, Bradi4g34500

Genes (12): Bradi1g20860, Bradi1g60300, Bradi5g07220, Bradi4g39510, Bradi3g45920, Bradi3g43850, Bradi3g40050, Bradi3g18306, Bradi3g38730, Bradi1g37040, Bradi5g17840, Bradi4g34500

The pathway described above is: cis-vaccenate biosynthesis

Identifier: PWY-5973
Synonyms: cis vaccenic acid acid biosynthesis
Pathway class: Unsaturated Fatty Acid Biosynthesis
Linked pathways: a palmitoleoyl-[acp] -> palmitoleate biosynthesis I (from (5Z)-dodec-5-enoate); a cis-vaccenoyl-[acp] -> CDP-diacylglycerol biosynthesis II
Evidence in the reference record: experimental

Summary (from the reference record of this pathway):
The only unsaturated fatty acids found in Escherichia coli, palmitoleate and cis-vaccenate, comprise about one-half the fatty acid content of the organism. The proportion of unsaturated fatty acids is known to increase in Escherichia coli with lower growth temperature, a phenomenon found in most organisms that provides a mechanism for adjusting the lipid phase transition of the membrane phospholipids to differing temperatures. β-ketoacyl-ACP synthase II is the only enzyme that can catalyze the conversion of palmitoleate to cis-vaccenate, and is believed to play a major role in the thermal regulation of fatty acid composition of the membrane phospholipids of Escherichia coli [PMID 6988423]. β-ketoacyl-ACP synthase II is one of three β-ketoacyl-ACP synthases (KAS) in Escherichia coli: β-ketoacyl-ACP synthase I, β-ketoacyl-ACP synthase II and β-ketoacyl-ACP synthase III, encoded by fabB, fabF and fabH, respectively. It has been shown that β-ketoacyl-ACP synthase II is more active at low temperatures (relative to the overall rate of fatty acid synthesis) than at high temperatures [PMID 7002930]. This relative increase results in the production of cis-vaccenate rather than palmitoleate. Furthermore, because the former (but not the later) can be incorporated into both positions of sn-glycerol 3-phosphate, the synthesis of diunsaturated phospholipids occurs and the thermotrophic phase transition of the membrane phospholipids is lowered [PMID 6988423]. Some plant species such as Asclepias syriaca and Dolichandra unguis-cati (Doxantha unguis-cati L.) produce relatively high levels of palmitoleate and cis-vaccenate in their seed oils. The plastidal synthesis of cis-vaccenate from palmitoleate via KASII is thought to be similar to that of the Escherichia coli pathway (in [PMID 20943853]). KAS II enzymes (EC 2.3.1.179) have been characterized in Brassica napus [PMID 11442062] and Spinacia oleracea [PMID 6756317], and a NADH-dependent enoyl-ACP reductase (EC 1.3.1.9) has been characterized in these and several other plant species [PMID 6756317, 1912503, 7075600, 7125663].
